# Flagellar assembly - Moritella yayanosii
KEGG pathway mya02040
Organism: Moritella yayanosii (Prokaryotes > Bacteria > other Gammaproteobacteria > Moritella)
Projected from a reference pathway through KEGG orthologs, so not all of it need apply to this organism.
Class: Cellular Processes > Cell motility

[Genes]
* MORIYA_2186: putative Flagellar hook-basal body complex protein FliE [K02408]
* fliE (MORIYA_4136): Flagellar hook-basal body complex protein FliE [K02408]
* fliF (MORIYA_2185): flagellar basal-body MS-ring and collar protein FliF [K02409]
* MORIYA_4137: putative flagellar M-ring protein FliF [K02409]
* fliG (MORIYA_2184): Flagellar motor switch protein FliG [K02410]
* fliG (MORIYA_4138): flagellar motor switching and energizing component FliG [K02410]
* MORIYA_2183: putative flagellar assembly chaperone protein FliH [K02411]
* MORIYA_4139: putative flagellar assembly protein FliH [K02411]
* fliI (MORIYA_2182): flagellum-specific ATP synthase fliI [K02412; EC 7.4.2.8]
* fliI (MORIYA_4140): flagellum-specific ATP synthase [K02412; EC 7.4.2.8]
* MORIYA_4141: putative flagellar synthesis chaperone FliJ [K02413]
* MORIYA_2161: putative flagellar hook-length control protein fliK/LafE [K02414]
* MORIYA_4142: Putative flagellar hook-length control protein FliK [K02414]
* MORIYA_2160: putative flagellar biosynthesis protein FliL [K02415]
* MORIYA_3169: putative flagellar basal body-associated protein FliL [K02415]
* MORIYA_4143: putative flagellar biosynthesis protein FliL [K02415]
* fliM (MORIYA_4144): flagellar motor switching and energizing component FliM [K02416]
* MORIYA_2192: putative flagellar motor switch protein FliN [K02417]
* fliN (MORIYA_4145): flagellar motor switching and energizing component FliN [K02417]
* MORIYA_4146: putative flagellar biosynthesis protein FliO [K02418]
* fliP (MORIYA_2193): flagellar biosynthesis protein FliP/FlaR [K02419]
* fliP (MORIYA_4147): flagellar biosynthesis protein FliP [K02419]
* fliQ (MORIYA_2194): flagellar biosynthesis protein FliQ/FlaQ [K02420]
* MORIYA_4148: putative Flagellar biosynthetic protein FliQ [K02420]
* MORIYA_2195: putative flagellar biosynthetic protein fliR [K02421]
* MORIYA_4149: putative component of the flagellar export machinery fliR [K02421]
* flhA (MORIYA_2197): Component of the flagellar export machinery FlhA/FlaH [K02400]
* flhA (MORIYA_4151): flagellar export pore protein FlhA [K02400]
* flhB (MORIYA_2196): Component of the flagellar export machinery FlhB [K02401]
* flhB (MORIYA_4150): flagellar export pore protein FlhB [K02401]
* MORIYA_2178: conserved protein of unknown function, containing conserved domain of Flagella basal body P-ring formation protein FlgA, C-terminal and SAF domain [K02386]
* MORIYA_4017: putative Flagella basal body P ring formation protein FlgA [K02386]
* flgB (MORIYA_2177): flagellar component of cell-proximal portion of basal-body rod [K02387]
* flgB (MORIYA_4020): flagellar component of cell-proximal portion of basal-body rod FlgB [K02387]
* flgC (MORIYA_2176): flagellar component of cell-proximal portion of basal-body rod FlgC [K02388]
* flgC (MORIYA_4021): flagellar component of cell-proximal portion of basal-body rod FlgC [K02388]
* MORIYA_2175: putative Basal-body rod modification protein FlgD [K02389]
* MORIYA_4022: putative flagellar basal-body rod modification protein FlgD [K02389]
* MORIYA_2174: putative flagellar hook protein flgE/flaK [K02390]
* flgE (MORIYA_4023): Flagellar hook protein FlgE [K02390]
* MORIYA_2173: putative flagellar component of cell-proximal portion of basal-body rod FlgF/FlaX [K02391]
* flgF (MORIYA_4024): flagellar component of cell-proximal portion of basal-body rod FlgF [K02391]
* flgG (MORIYA_2172): flagellar component of cell-distal portion of basal-body rod [K02392]
* flgG (MORIYA_4025): flagellar component of cell-distal portion of basal-body rod FlgG [K02392]
* flgH (MORIYA_2171): Flagellar protein of basal-body outer-membrane L ring FlgH/FlaY [K02393]
* flgH (MORIYA_4026): Flagellar L-ring protein FlgH [K02393]
* flgI (MORIYA_2170): flagellar basal body P-ring protein [K02394]
* flgI (MORIYA_4027): flagellar basal body P-ring protein FlgI [K02394]
* MORIYA_2169: putative Peptidoglycan hydrolase FlgJ [K02395]
* flgJ (MORIYA_4029): Flagellar protein FlgJ [peptidoglycan hydrolase] [K02395]
* MORIYA_2168: putative flagellar hook-filament junction protein 1 FlgK/FlaS [K02396]
* MORIYA_4030: putative flagellar hook-associated protein FlgK [K02396]
* MORIYA_2167: putative flagellar hook-associated protein 3 FlgL [K02397]
* MORIYA_4031: putative Flagellar hook-associated protein 3 FlgL [K02397]
* MORIYA_1701: conserved exported protein of unknown function [K24344]
* MORIYA_1702: putative flagellar biosynthesis protein FlgP [K09860]
* MORIYA_3423: putative sodium-type flagellar protein MotX [K21217]
* motY (MORIYA_1435): Sodium-type flagellar protein MotY [K21218]
* MORIYA_2188: conserved protein of unknown function, with OmpA/MotB C-terminal conserved domain [K21218]
* lafA (MORIYA_2165): Lateral flagellin [K02406]
* fliC1 (MORIYA_4032): flagellar filament structural protein (flagellin) FliC1 [K02406]
* fliC2 (MORIYA_4033): flagellar filament structural protein (flagellin) FliC2 [K02406]
* fliC3 (MORIYA_4035): flagellar filament structural protein (flagellin) FliC3 [K02406]
* MORIYA_2164: Putative flagellar hook-associated protein 2 FliD/LafB [K02407]
* MORIYA_4038: Putative flagellar hook-associated protein 2 FliD/LafB [K02407]
* MORIYA_2163: putative flagellar protein potentiates polymerization FliS/LafC [K02422]
* MORIYA_4039: putative flagellar protein FliS [K02422]
* motA (MORIYA_2158): Flagellar motor protein MotA/LafT [K02556]
* pomA (MORIYA_3725): Flagellar motor protein PomA [K02556]
* MORIYA_2157: putative flagellar motor protein MotB/LafU [K02557]
* MORIYA_3726: Sodium-driven polar flagellar protein MotB [K02557]
* MORIYA_2179: putative negative regulator of flagellin synthesis FlgM [K02398]
* MORIYA_4016: putative negative regulator of flagellin synthesis FlgM [K02398]
* MORIYA_2180: conserved protein of unknown function, containing flagellar export chaperone FlgN-like domain [K02399]
* MORIYA_4015: putative flagellar chaperone protein FlgN [K02399]
* rpoD (MORIYA_2629): RNA polymerase, sigma 70 (sigma D) factor [K03086]
* MORIYA_4133: putative sigma54 specific flagellar synthesis master regulator FleQ [K10941]
* rpoN (MORIYA_3245): RNA polymerase, sigma 54 (sigma N) factor [K03092]
* MORIYA_2187: putative two-component response regulator [K10943]
* MORIYA_4135: putative Two-component system flagellar response regulator FlrC [K10943]
* fliA (MORIYA_2159): RNA polymerase, sigma 28 (sigma F) factor for flagellar operon, FliA [K02405]
* fliA (MORIYA_4154): RNA polymerase, sigma 28 (sigma F) factor, FliA [K02405]
